CDP-diacylglycerol biosynthesis in Salinispora tropica CNB-440

Class: Phospholipid metabolism. Proteins placed by automatic annotation (unreviewed entries).

Sub-pathway: CDP-diacylglycerol from sn-glycerol 3-phosphate
Step 3 of 3: phosphatidate cytidylyltransferase (EC 2.7.7.41). Genes: Strop_1326 (A4X4J6)
  a 1,2-diacyl-sn-glycero-3-phosphate + CTP + H(+) = a CDP-1,2-diacyl-sn-glycerol + diphosphate [RHEA:16229]
